Target: Dnajc9
Organism: Rattus norvegicus (translated from human by orthology)
Evidence: text mining, prediction, high-throughput screens or automatic expansion of pathway diagrams; not curated as such by hand
Identifier: F7FIQ4

Text-mined or predicted regulation:
- Transcription factors without a cited paper, each regulates transcription of Dnajc9: A0A8I5ZMQ8 [ARACNe-GTEx, PAZAR, DoRothEA confidence D]; E2f4, Taf1, Tal1 [ENCODE-proximal]; Fos, Hnf4a, Mitf, Tfap2c, Zfp263 [PAZAR, DoRothEA confidence D]; Gata2 [HOCOMOCO, PAZAR, DoRothEA confidence C]